L-cysteine biosynthesis in Sporofaciens musculi

Class: Amino-acid biosynthesis. Proteins placed by automatic annotation (unreviewed entries).

Sub-pathway: L-cysteine from L-serine
Step 1 of 2: serine O-acetyltransferase (EC 2.3.1.30). Genes: cysE (GN277_12565, A0A7X3SJA5)
  L-serine + acetyl-CoA = O-acetyl-L-serine + CoA [RHEA:24560]
Step 2 of 2: cysteine synthase (EC 2.5.1.47). Genes: cysK (GN277_26385, A0A7X3MLP4), cysK (GN277_04830, A0A7X3SHS9)
  O-acetyl-L-serine + hydrogen sulfide = L-cysteine + acetate [RHEA:14829]
